Organism: Selaginella moellendorffii

Inferred computationally, by protein orthology, from the curated rice pathway; names of forms and residue numbers follow that pathway's proteins.

Steps, following the curated links (steps without a link are placed after those that make their inputs):

Step 1. genistein+dimethylallyl-PP->lupiwighteone+diphosphate
Reaction: genistein + DMAPP → lupiwighteone + PPi
Location: cytosol
Where:
  DMAPP = prenyl diphosphate
Leads to: step 2, step 3

Step 2. genistein+dimethylallyl-PP->isowighteone+diphosphate
Reaction: genistein + DMAPP → isowighteone + PPi
Location: cytosol
Leads to: step 3

Step 3. genistein+dimethylallyl-PP->wighteone+diphosphate
Reaction: genistein + DMAPP → wighteone + PPi
Location: cytosol

Step 4. 2'-hydroxygenistein+dimethylallyl-PP->luteone+diphosphate
Reaction: 2'-hydroxygenistein + DMAPP → luteone + PPi
Location: cytosol

Step 5. 2'-hydroxygenistein+dimethylallyl-PP->phaseoluteone+diphosphate
Reaction: 2'-hydroxygenistein + DMAPP → phaseoluteone + PPi
Location: cytosol

Name of the pathway: Wighteone and luteone biosynthesis
Plant Reactome R-SMO-1119472; GO: flavonoid phytoalexin biosynthetic process (GO:0009716)

Part of: Secondary metabolism